Acetyl-CoA biosynthesis in Metamycoplasma cloacale

Class: Metabolic intermediate biosynthesis. Proteins placed by automatic annotation (unreviewed entries).

Sub-pathway: acetyl-CoA from acetate
Step 1 of 2: acetate kinase (EC 2.7.2.1). Genes: ackA (DK849_01000, A0A2Z4LMJ9)
  acetate + ATP = acetyl phosphate + ADP [RHEA:11352]
